Protoporphyrin-IX biosynthesis in Botryotinia narcissicola

Class: Porphyrin-containing compound metabolism. Proteins placed by automatic annotation (unreviewed entries).

Sub-pathway: 5-aminolevulinate from glycine
Step 1 of 1: 5-aminolevulinate synthase (EC 2.3.1.37). Genes: BOTNAR_0610g00030 (A0A4Z1HFV0)
  succinyl-CoA + glycine + H(+) = 5-aminolevulinate + CO2 + CoA [RHEA:12921]

Sub-pathway: coproporphyrinogen-III from 5-aminolevulinate
Step 1 of 4: porphobilinogen synthase (EC 4.2.1.24). Genes: BOTNAR_0187g00030 (A0A4Z1I9K4)
  2 5-aminolevulinate = porphobilinogen + 2 H2O + H(+) [RHEA:24064]
Step 2 of 4: hydroxymethylbilane synthase (EC 2.5.1.61). Genes: BOTNAR_0085g00270 (A0A4Z1IZL0)
  4 porphobilinogen + H2O = hydroxymethylbilane + 4 NH4(+) [RHEA:13185]
Step 4 of 4: uroporphyrinogen decarboxylase (EC 4.1.1.37). Genes: BOTNAR_0537g00020 (A0A4Z1HQF0)
  uroporphyrinogen III + 4 H(+) = coproporphyrinogen III + 4 CO2 [RHEA:19865]
  uroporphyrinogen I + 4 H(+) = coproporphyrinogen I + 4 CO2 [RHEA:31239]

Sub-pathway: protoporphyrin-IX from protoporphyrinogen-IX
Step 1 of 1: protoporphyrinogen oxidase (EC 1.3.3.4). Genes: BOTNAR_0100g00160 (A0A4Z1IQ23)
  protoporphyrinogen IX + 3 O2 = protoporphyrin IX + 3 H2O2 [RHEA:25576]

Not placed at a step:
Other members. Genes: BOTNAR_0313g00090 (A0A4Z1HUQ7), BOTNAR_0303g00020 (A0A4Z1I354)
